Prephenate biosynthesis in Komagataella pastoris

Class: Metabolic intermediate biosynthesis. Proteins placed by automatic annotation (unreviewed entries).

Sub-pathway: prephenate from chorismate
Step 1 of 1: chorismate mutase (EC 5.4.99.5). Genes: ARO7 (Q5I6F5), ARO7 (ATY40_BA7503269, A0A1B2JAK9)
  chorismate = prephenate [RHEA:13897]
